Protein lipoylation via exogenous pathway in Plenodomus lingam JN3

Class: Protein modification. Proteins placed by automatic annotation (unreviewed entries).

Other members. Genes: LEMA_P046960.1 (E5R520)
